Organism: Lactobacillus xujianguonis. Proteins placed by automatic annotation (unreviewed entries).

Sub-pathway: D-alanine from L-alanine
Step 1 of 1: alanine racemase (EC 5.1.1.1). Genes: EJK17_06150 (A0A437SV34)
  L-alanine = D-alanine [RHEA:20249]

Pathway: D-alanine biosynthesis (amino-acid biosynthesis) in Lactobacillus xujianguonis.
